Pathway: Glycolysis / Gluconeogenesis - Flavobacterium pectinovorum
KEGG pathway fpec00010
Organism: Flavobacterium pectinovorum (Prokaryotes > Bacteria > Bacteroidota > Flavobacterium)
The steps and any description are KEGG's general ones. This genome's genes are matched to them by orthology.
Class: Metabolism > Carbohydrate metabolism

[Gluconeogenesis, oxaloacetate => fructose-6P (module M00003, complete in this genome)]
1) Oxaloacetate => Phosphoenolpyruvate. ATP + Oxaloacetate <=> ADP + Phosphoenolpyruvate + CO2 (R00341, EC 4.1.1.49). Catalysed by phosphoenolpyruvate carboxykinase (ATP): pckA (Q1W71_19105).
2) Phosphoenolpyruvate <=> 2-Phospho-D-glycerate. 2-Phospho-D-glycerate <=> Phosphoenolpyruvate + H2O (R00658, EC 4.2.1.11). Catalysed by enolase 1/2/3: eno (Q1W71_13725).
3) 2-Phospho-D-glycerate <=> 3-Phospho-D-glycerate (R01518, EC 5.4.2.12). Catalysed by 2,3-bisphosphoglycerate-independent phosphoglycerate mutase: gpmI (Q1W71_21100).
4) 3-Phospho-D-glycerate <=> 3-Phospho-D-glyceroyl phosphate. ATP + 3-Phospho-D-glycerate <=> ADP + 3-Phospho-D-glyceroyl phosphate (R01512, EC 2.7.2.3). Catalysed by phosphoglycerate kinase: Q1W71_17115.
5) 3-Phospho-D-glyceroyl phosphate <=> D-Glyceraldehyde 3-phosphate. D-Glyceraldehyde 3-phosphate + Orthophosphate + NAD+ <=> 3-Phospho-D-glyceroyl phosphate + NADH + H+ (R01061, EC 1.2.1.12). Catalysed by glyceraldehyde 3-phosphate dehydrogenase (phosphorylating): gap (Q1W71_08945), Q1W71_11545, gap (Q1W71_12995).
6) D-Glyceraldehyde 3-phosphate <=> Glycerone phosphate (R01015, EC 5.3.1.1). Catalysed by triosephosphate isomerase (TIM): tpiA (Q1W71_01480).
7) Glycerone phosphate + D-Glyceraldehyde 3-phosphate <=> D-Fructose 1,6-bisphosphate. D-Fructose 1,6-bisphosphate <=> Glycerone phosphate + D-Glyceraldehyde 3-phosphate (R01068, EC 4.1.2.13). Catalysed by fructose-bisphosphate aldolase, class I: Q1W71_17015; fructose-bisphosphate aldolase, class II: fbaA (Q1W71_19565).
8) D-Fructose 1,6-bisphosphate => D-Fructose 6-phosphate. D-Fructose 1,6-bisphosphate + H2O <=> D-Fructose 6-phosphate + Orthophosphate (R00762, EC 3.1.3.11). Catalysed by fructose-1,6-bisphosphatase I: fbp (Q1W71_15005).

[Pyruvate oxidation, pyruvate => acetyl-CoA (module M00307, complete in this genome)]
1) Pyruvate + Thiamin diphosphate => 2-(alpha-Hydroxyethyl)thiamine diphosphate. Pyruvate + Thiamin diphosphate <=> 2-(alpha-Hydroxyethyl)thiamine diphosphate + CO2 (R00014, EC 1.2.4.1). Catalysed by pyruvate dehydrogenase E1 component subunit alpha: pdhA (Q1W71_20030); pyruvate dehydrogenase E1 component subunit beta: Q1W71_19650.
2) 2-(alpha-Hydroxyethyl)thiamine diphosphate + Enzyme N6-(lipoyl)lysine <=> [Dihydrolipoyllysine-residue acetyltransferase] S-acetyldihydrolipoyllysine + Thiamin diphosphate (R03270, EC 1.2.4.1). Catalysed by pyruvate dehydrogenase E1 component subunit alpha: pdhA; pyruvate dehydrogenase E1 component subunit beta: Q1W71_19650.
3) [Dihydrolipoyllysine-residue acetyltransferase] S-acetyldihydrolipoyllysine <=> Acetyl-CoA + Enzyme N6-(dihydrolipoyl)lysine. Acetyl-CoA + Enzyme N6-(dihydrolipoyl)lysine <=> CoA + [Dihydrolipoyllysine-residue acetyltransferase] S-acetyldihydrolipoyllysine (R02569, EC 2.3.1.12). Catalysed by pyruvate dehydrogenase E2 component (dihydrolipoyllysine-residue acetyltransferase): Q1W71_20025.
Alternative to steps 1-3: Pyruvate => Acetyl-CoA. Pyruvate + CoA + NAD+ <=> Acetyl-CoA + CO2 + NADH + H+ (R00209, EC 1.2.1.104). Catalysed by pyruvate dehydrogenase E1 component subunit alpha: pdhA; pyruvate dehydrogenase E1 component subunit beta: Q1W71_19650; dihydrolipoyl dehydrogenase: lpdA (Q1W71_03570), lpdA (Q1W71_09520), lpdA (Q1W71_23595); pyruvate dehydrogenase E2 component (dihydrolipoyllysine-residue acetyltransferase): Q1W71_20025.
4) Enzyme N6-(dihydrolipoyl)lysine <=> Enzyme N6-(lipoyl)lysine. Enzyme N6-(dihydrolipoyl)lysine + NAD+ <=> Enzyme N6-(lipoyl)lysine + NADH + H+ (R07618, EC 1.8.1.4). Catalysed by dihydrolipoyl dehydrogenase: lpdA.

[Glycolysis (Embden-Meyerhof pathway), glucose => pyruvate (module M00001, partly present)]
1) alpha-D-Glucose => alpha-D-Glucose 6-phosphate. Reaction R01786 or R02189 or R09085. No gene is listed for this step.
2) alpha-D-Glucose 6-phosphate <=> D-Fructose 6-phosphate (R13199, EC 5.3.1.9). Catalysed by glucose-6-phosphate isomerase: pgi (Q1W71_16025).
3) D-Fructose 6-phosphate => D-Fructose 1,6-bisphosphate. ATP + D-Fructose 6-phosphate <=> ADP + D-Fructose 1,6-bisphosphate (R00756, EC 2.7.1.11). Catalysed by 6-phosphofructokinase 1: pfkA (Q1W71_08950); 6-phosphofructokinase 2: Q1W71_16300.
4) D-Fructose 1,6-bisphosphate <=> Glycerone phosphate + D-Glyceraldehyde 3-phosphate. Reaction R01068 (Q1W71_17015, fbaA), as in step 7 of module M00003.
5) Glycerone phosphate <=> D-Glyceraldehyde 3-phosphate. Reaction R01015 (tpiA), as in step 6 of module M00003.
6) D-Glyceraldehyde 3-phosphate <=> 3-Phospho-D-glyceroyl phosphate. Reaction R01061 (gap, Q1W71_11545), as in step 5 of module M00003.
7) 3-Phospho-D-glyceroyl phosphate <=> 3-Phospho-D-glycerate. Reaction R01512 (Q1W71_17115), as in step 4 of module M00003.
8) 3-Phospho-D-glycerate <=> 2-Phospho-D-glycerate. Reaction R01518 (gpmI), as in step 3 of module M00003.
9) 2-Phospho-D-glycerate <=> Phosphoenolpyruvate. Reaction R00658 (eno), as in step 2 of module M00003.
10) Phosphoenolpyruvate => Pyruvate. ATP + Pyruvate <=> ADP + Phosphoenolpyruvate (R00200, EC 2.7.1.40). Catalysed by pyruvate kinase: pyk (Q1W71_18030).

[Further reactions]
alpha-D-Glucose <=> beta-D-Glucose (R01602, EC 5.1.3.3). Catalysed by aldose 1-epimerase: Q1W71_17790, Q1W71_17860.
alpha-D-Glucose 6-phosphate <=> beta-D-Glucose 6-phosphate (R02739, EC 5.3.1.9). Catalysed by glucose-6-phosphate isomerase: pgi.
alpha-D-Glucose 6-phosphate <=> beta-D-Fructose 6-phosphate (R02740, EC 5.3.1.9). Catalysed by glucose-6-phosphate isomerase: pgi.
D-Glyceraldehyde 3-phosphate => 3-Phospho-D-glycerate. D-Glyceraldehyde 3-phosphate + NADP+ + H2O <=> 3-Phospho-D-glycerate + NADPH + H+ (R01058, EC 1.2.1.9). Catalysed by glyceraldehyde-3-phosphate dehydrogenase (NADP+): Q1W71_08090, Q1W71_10430.
Pyruvate <=> Phosphoenolpyruvate. ATP + Pyruvate + H2O <=> AMP + Phosphoenolpyruvate + Orthophosphate (R00199, EC 2.7.9.2). Catalysed by pyruvate, water dikinase: ppsA (Q1W71_23100).
Acetate => Acetyl-CoA. ATP + Acetate + CoA <=> AMP + Diphosphate + Acetyl-CoA (R00235, EC 6.2.1.1). Catalysed by acetyl-CoA synthetase: acs (Q1W71_04685).
Acetaldehyde <=> Acetate. Acetaldehyde + NAD+ + H2O <=> Acetate + NADH + H+ (R00710, EC 1.2.1.3). Catalysed by aldehyde dehydrogenase (NAD+): Q1W71_09695, Q1W71_20420.
Acetaldehyde <=> Acetate. Acetaldehyde + NADP+ + H2O <=> Acetate + NADPH + H+ (R00711, EC 1.2.1.-). Catalysed by aldehyde dehydrogenase: Q1W71_04265.
Ethanol <=> Acetaldehyde. Ethanol + NADP+ <=> Acetaldehyde + NADPH + H+ (R00746, EC 1.1.1.2). Catalysed by alcohol dehydrogenase (NADP+): Q1W71_02110.
D-Glucose 1-phosphate => alpha-D-Glucose. D-Glucose 1-phosphate + H2O <=> alpha-D-Glucose + Orthophosphate (R00947, EC 3.1.3.10). Catalysed by glucose-1-phosphatase: Q1W71_11450.

[Modules complete in this genome]
Glycolysis, core module involving three-carbon compounds (M00002)
Gluconeogenesis, oxaloacetate => fructose-6P (M00003)
Pyruvate oxidation, pyruvate => acetyl-CoA (M00307)
